Pathway: Histidine metabolism - Pectobacterium parvum
KEGG pathway ppav00340
Organism: Pectobacterium parvum (Prokaryotes > Bacteria > Enterobacteria > Pectobacterium)
The steps and any description are KEGG's general ones. This genome's genes are matched to them by orthology.
Class: Metabolism > Amino acid metabolism

Histidine biosynthesis, PRPP => histidine (module M00026, complete in this genome):
Step 1: 5-Phospho-alpha-D-ribose 1-diphosphate <=> 1-(5-Phospho-D-ribosyl)-ATP. 1-(5-Phospho-D-ribosyl)-ATP + Diphosphate <=> ATP + 5-Phospho-alpha-D-ribose 1-diphosphate (R01071, EC 2.4.2.17). Catalysed by ATP phosphoribosyltransferase: hisG (LOZ86_12635).
Step 2: 1-(5-Phospho-D-ribosyl)-ATP => Phosphoribosyl-AMP. 1-(5-Phospho-D-ribosyl)-ATP + H2O <=> Phosphoribosyl-AMP + Diphosphate (R04035, EC 3.6.1.31). Catalysed by phosphoribosyl-AMP cyclohydrolase / phosphoribosyl-ATP pyrophosphohydrolase: hisIE (LOZ86_12670).
Step 3: Phosphoribosyl-AMP => 5-(5-Phospho-D-ribosylaminoformimino)-1-(5-phosphoribosyl)-imidazole-4-carboxamide. Phosphoribosyl-AMP + H2O <=> 5-(5-Phospho-D-ribosylaminoformimino)-1-(5-phosphoribosyl)-imidazole-4-carboxamide (R04037, EC 3.5.4.19). Catalysed by phosphoribosyl-AMP cyclohydrolase / phosphoribosyl-ATP pyrophosphohydrolase: hisIE.
Step 4: 5-(5-Phospho-D-ribosylaminoformimino)-1-(5-phosphoribosyl)-imidazole-4-carboxamide <=> N-(5'-Phospho-D-1'-ribulosylformimino)-5-amino-1-(5''-phospho-D-ribosyl)-4-imidazolecarboxamide (R04640, EC 5.3.1.16). Catalysed by phosphoribosylformimino-5-aminoimidazole carboxamide ribotide isomerase: hisA (LOZ86_12660).
Step 5: N-(5'-Phospho-D-1'-ribulosylformimino)-5-amino-1-(5''-phospho-D-ribosyl)-4-imidazolecarboxamide => D-erythro-1-(Imidazol-4-yl)glycerol 3-phosphate. N-(5'-Phospho-D-1'-ribulosylformimino)-5-amino-1-(5''-phospho-D-ribosyl)-4-imidazolecarboxamide + L-Glutamine <=> D-erythro-1-(Imidazol-4-yl)glycerol 3-phosphate + 1-(5'-Phosphoribosyl)-5-amino-4-imidazolecarboxamide + L-Glutamate (R04558, EC 4.3.2.10). Catalysed by imidazole glycerol-phosphate synthase subunit HisF: hisF (LOZ86_12665); imidazole glycerol-phosphate synthase subunit HisH: hisH (LOZ86_12655).
Step 6: D-erythro-1-(Imidazol-4-yl)glycerol 3-phosphate => 3-(Imidazol-4-yl)-2-oxopropyl phosphate. D-erythro-1-(Imidazol-4-yl)glycerol 3-phosphate <=> 3-(Imidazol-4-yl)-2-oxopropyl phosphate + H2O (R03457, EC 4.2.1.19). Catalysed by imidazoleglycerol-phosphate dehydratase / histidinol-phosphatase: hisB (LOZ86_12650).
Step 7: 3-(Imidazol-4-yl)-2-oxopropyl phosphate <=> L-Histidinol phosphate. L-Histidinol phosphate + 2-Oxoglutarate <=> 3-(Imidazol-4-yl)-2-oxopropyl phosphate + L-Glutamate (R03243, EC 2.6.1.9). Catalysed by histidinol-phosphate aminotransferase: LOZ86_10915, hisC (LOZ86_12645).
Step 8: L-Histidinol phosphate => L-Histidinol. L-Histidinol phosphate + H2O <=> L-Histidinol + Orthophosphate (R03013, EC 3.1.3.15). Catalysed by imidazoleglycerol-phosphate dehydratase / histidinol-phosphatase: hisB; histidinol-phosphatase: hisN (LOZ86_10740).
Step 9: L-Histidinol => L-Histidinal. L-Histidinol + NAD+ <=> L-Histidinal + NADH + H+ (R03012, EC 1.1.1.23). Catalysed by histidinol dehydrogenase: hisD (LOZ86_12640).
Step 10: L-Histidinal => L-Histidine. L-Histidinal + H2O + NAD+ <=> L-Histidine + NADH + H+ (R01163, EC 1.1.1.23). Catalysed by histidinol dehydrogenase: hisD.

Modules complete in this genome:
  Histidine biosynthesis, PRPP => histidine (M00026)
